One subsystem of EMBL GEMs Pseudohongiella acticola KCTC 42131, a genome-scale metabolic model of Pseudohongiella acticola KCTC 42131: 51 reactions and 32 genes.
The model file names no subsystems; reactions are grouped by the subsystem or pathway that their identifiers have in BiGG, VMH, KEGG or MetaCyc, so a group may be only a fragment of its pathway.

reaction | equation | compartment | EC | gene rule | PMID
Acyl-CoA dehydrogenase (butanoyl-CoA) | Butanoyl-CoA + FAD ⇌ Crotonoyl-CoA + FADH2 | cytosol | 1.3.99.3 | WP_070115712.1 or WP_070116211.1 or WP_070116212.1 or WP_070116218.1 or WP_070117867.1 or WP_070117943.1 | -
3-hydroxyacyl-CoA dehydratase (3-hydroxybutanoyl-CoA) | (S)-3-Hydroxybutanoyl-CoA ⇌ Crotonoyl-CoA + H2O | cytosol | 4.2.1.55 | WP_070115763.1 or WP_070116216.1 or WP_070117835.1 or WP_070117941.1 or WP_070118039.1 | -
Acyl-CoA dehydrogenase (hexanoyl-CoA) | FAD + Hexanoyl-CoA (n-C6:0CoA) ⇌ FADH2 + Trans-Hex-2-enoyl-CoA | cytosol | 1.3.99.3 | WP_070115712.1 or WP_070116211.1 or WP_070116212.1 or WP_070116218.1 or WP_070117867.1 or WP_070117943.1 | -
3-hydroxyacyl-CoA dehydratase (3-hydroxyhexanoyl-CoA) | (S)-3-Hydroxyhexanoyl-CoA ⇌ H2O + Trans-Hex-2-enoyl-CoA | cytosol | 4.2.1.74 | WP_070115763.1 or WP_070117835.1 or WP_070117941.1 or WP_070118039.1 | -
Acyl-CoA dehydrogenase (octanoyl-CoA) | FAD + Octanoyl-CoA (n-C8:0CoA) ⇌ FADH2 + Trans-Oct-2-enoyl-CoA | cytosol | 1.3.99.3 | WP_070115712.1 or WP_070116211.1 or WP_070116212.1 or WP_070116218.1 or WP_070117867.1 or WP_070117943.1 | -
3-hydroxyacyl-CoA dehydratase (3-hydroxyoctanoyl-CoA) | (S)-3-Hydroxyoctanoyl-CoA ⇌ H2O + Trans-Oct-2-enoyl-CoA | cytosol | 4.2.1.74 | WP_070115763.1 or WP_070117835.1 or WP_070117941.1 or WP_070118039.1 | -
Acyl-CoA dehydrogenase (dodecanoyl-CoA) | Dodecanoyl-CoA (n-C12:0CoA) + FAD → Trans-Dodec-2-enoyl-CoA + FADH2 | cytosol | 1.3.99.3 | WP_070115712.1 or WP_070116211.1 or WP_070116212.1 or WP_070116218.1 or WP_070117867.1 or WP_070117943.1 | -
3-hydroxyacyl-CoA dehydratase (3-hydroxydodecanoyl-CoA) | (S)-3-Hydroxydodecanoyl-CoA ⇌ Trans-Dodec-2-enoyl-CoA + H2O | cytosol | 4.2.1.74 | WP_070117835.1 or WP_070117941.1 or WP_070118039.1 | -
Acyl-CoA dehydrogenase (tetradecanoyl-CoA) | FAD + Tetradecanoyl-CoA (n-C14:0CoA) ⇌ FADH2 + Trans-Tetradec-2-enoyl-CoA | cytosol | 1.3.99.3 | WP_070115712.1 or WP_070116211.1 or WP_070116212.1 or WP_070116218.1 or WP_070117867.1 or WP_070117943.1 | -
3-cis-2-trans-enoyl-CoA isomerase | Tetradecenoyl-CoA (n-C14:1CoA) ⇌ Trans-Tetradec-2-enoyl-CoA | cytosol | 5.3.3.8 | WP_070116680.1 or WP_070117835.1 or WP_070117941.1 | -
3-hydroxyacyl-CoA dehydratase (3-hydroxytetradecanoyl-CoA) | (S)-3-Hydroxytetradecanoyl-CoA ⇌ H2O + Trans-Tetradec-2-enoyl-CoA | cytosol | 4.2.1.74 | WP_070115763.1 or WP_070117835.1 or WP_070117941.1 or WP_070118039.1 | -
Acyl-CoA dehydrogenase (octadecanoyl-CoA) | FAD + Stearoyl-CoA (n-C18:0CoA) ⇌ FADH2 + Trans-Octadec-2-enoyl-CoA | cytosol | - | WP_070115712.1 or WP_070116211.1 or WP_070116212.1 or WP_070116218.1 or WP_070117867.1 or WP_070117943.1 | -
3-cis-2-trans-enoyl-CoA isomerase | Octadecenoyl-CoA (n-C18:1CoA) ⇌ Trans-Octadec-2-enoyl-CoA | cytosol | 5.3.3.8 | WP_070116680.1 or WP_070117835.1 or WP_070117941.1 | -
3-hydroxyacyl-CoA dehydratase (3-hydroxyoctadecanoyl-CoA) | (S)-3-Hydroxyoctadecanoyl-CoA ⇌ H2O + Trans-Octadec-2-enoyl-CoA | cytosol | 4.2.1.134 | WP_070117835.1 or WP_070117941.1 | -
3-cis-2-trans-enoyl-CoA isomerase | Hexadecenoyl-CoA (n-C16:1CoA) ⇌ Trans-Hexadec-2-enoyl-CoA | cytosol | 5.3.3.8 | WP_070116680.1 or WP_070117835.1 or WP_070117941.1 | -
Acyl-CoA dehydrogenase (hexadecanoyl-CoA) | FAD + Palmitoyl-CoA (n-C16:0CoA) ⇌ FADH2 + Trans-Hexadec-2-enoyl-CoA | cytosol | 1.3.99.3 | WP_070115712.1 or WP_070116211.1 or WP_070116212.1 or WP_070116218.1 or WP_070117867.1 or WP_070117943.1 | -
3-hydroxyacyl-CoA dehydratase (3-hydroxyhexadecanoyl-CoA) | (S)-3-Hydroxyhexadecanoyl-CoA ⇌ H2O + Trans-Hexadec-2-enoyl-CoA | cytosol | 4.2.1.74 | WP_070115763.1 or WP_070117835.1 or WP_070117941.1 or WP_070118039.1 | -
Acetyl-CoA C-acetyltransferase | 2 Acetyl-CoA ⇌ Acetoacetyl-CoA + CoA | cytosol | 2.3.1.9 | WP_070115606.1 or WP_070116194.1 or WP_070116217.1 or WP_070119135.1 or WP_083264542.1 | -
3-hydroxyacyl-CoA dehydrogenase (acetoacetyl-CoA) | Acetoacetyl-CoA + H+ + NADH ⇌ (S)-3-Hydroxybutanoyl-CoA + NAD+ | cytosol | 1.1.1.35 | WP_070115797.1 or WP_070115956.1 or WP_070117941.1 | -
3-hydroxyacyl-CoA dehydrogenase (acetoacetyl-CoA) | (S)-3-Hydroxybutanoyl-CoA + NAD+ → Acetoacetyl-CoA + H+ + NADH | cytosol | 1.1.1.35 | WP_070116216.1 or WP_070116680.1 or WP_070117941.1 or WP_070118039.1 or WP_070118091.1 | -
3-ketoacyl-CoA thiolase | Acetoacetyl-CoA + CoA → 2 Acetyl-CoA | cytosol | 2.3.1.9 | WP_070115606.1 or WP_070116182.1 or WP_083264542.1 | -
Acetyl-CoA C-acyltransferase (butanoyl-CoA) (r) | Acetyl-CoA + Butanoyl-CoA ⇌ 3-Oxohexanoyl-CoA + CoA | cytosol | 2.3.1.9 | WP_070115606.1 or WP_083264542.1 | -
3-hydroxyacyl-CoA dehydrogenase (3-oxohexanoyl-CoA) | 3-Oxohexanoyl-CoA + H+ + NADH ⇌ (S)-3-Hydroxyhexanoyl-CoA + NAD+ | cytosol | 1.1.1.35 | WP_070115797.1 or WP_070115956.1 or WP_070117941.1 | -
3-hydroxyacyl-CoA dehydrogenase (3-oxohexanoyl-CoA) | (S)-3-Hydroxyhexanoyl-CoA + NAD+ → 3-Oxohexanoyl-CoA + H+ + NADH | cytosol | 1.1.1.35 | WP_070116680.1 or WP_070117941.1 or WP_070118039.1 or WP_070118091.1 | -
Acetyl-CoA C-acyltransferase (hexanoyl-CoA) (r) | Acetyl-CoA + Hexanoyl-CoA (n-C6:0CoA) ⇌ 3-Oxooctanoyl-CoA + CoA | cytosol | 2.3.1.9 | WP_070115606.1 or WP_083264542.1 | -
3-hydroxyacyl-CoA dehydrogenase (3-oxooctanoyl-CoA) | 3-Oxooctanoyl-CoA + H+ + NADH ⇌ (S)-3-Hydroxyoctanoyl-CoA + NAD+ | cytosol | 1.1.1.35 | WP_070115797.1 or WP_070115956.1 or WP_070117941.1 | -
3-hydroxyacyl-CoA dehydrogenase (3-oxooctanoyl-CoA) | (S)-3-Hydroxyoctanoyl-CoA + NAD+ → 3-Oxooctanoyl-CoA + H+ + NADH | cytosol | 1.1.1.35 | WP_070116680.1 or WP_070117941.1 or WP_070118039.1 or WP_070118091.1 | -
Acetyl-CoA C-acyltransferase (octanoyl-CoA) (r) | Acetyl-CoA + Octanoyl-CoA (n-C8:0CoA) ⇌ 3-Oxodecanoyl-CoA + CoA | cytosol | 2.3.1.9 | WP_070115606.1 or WP_083264542.1 | -
3-hydroxyacyl-CoA dehydrogenase (3-oxodecanoyl-CoA) | 3-Oxodecanoyl-CoA + H+ + NADH ⇌ (S)-3-Hydroxydecanoyl-CoA + NAD+ | cytosol | 1.1.1.35 | WP_070115797.1 or WP_070115956.1 or WP_070117941.1 | -
3-hydroxyacyl-CoA dehydratase (3-hydroxydecanoyl-CoA) | (S)-3-Hydroxydecanoyl-CoA ⇌ Trans-Dec-2-enoyl-CoA + H2O | cytosol | 4.2.1.74 | WP_070115763.1 or WP_070117835.1 or WP_070117941.1 or WP_070118039.1 | -
Acyl-CoA dehydrogenase (decanoyl-CoA) | Decanoyl-CoA (n-C10:0CoA) + FAD ⇌ Trans-Dec-2-enoyl-CoA + FADH2 | cytosol | 1.3.99.3 | WP_070115712.1 or WP_070116211.1 or WP_070116212.1 or WP_070116218.1 or WP_070117867.1 or WP_070117943.1 | -
3-hydroxyacyl-CoA dehydrogenase (3-oxodecanoyl-CoA) | (S)-3-Hydroxydecanoyl-CoA + NAD+ → 3-Oxodecanoyl-CoA + H+ + NADH | cytosol | 1.1.1.35 | WP_070116680.1 or WP_070117941.1 or WP_070118039.1 or WP_070118091.1 | -
Acetyl-CoA C-acyltransferase (dodecanoyl-CoA) (r) | Acetyl-CoA + Dodecanoyl-CoA (n-C12:0CoA) ⇌ 3-Oxotetradecanoyl-CoA + CoA | cytosol | 2.3.1.9 | WP_070115606.1 or WP_083264542.1 | -
3-hydroxyacyl-CoA dehydrogenase (3-oxotetradecanoyl-CoA) | 3-Oxotetradecanoyl-CoA + H+ + NADH ⇌ (S)-3-Hydroxytetradecanoyl-CoA + NAD+ | cytosol | 1.1.1.35 | WP_070115797.1 or WP_070115956.1 or WP_070117941.1 | -
3-hydroxyacyl-CoA dehydrogenase (3-oxotetradecanoyl-CoA) | (S)-3-Hydroxytetradecanoyl-CoA + NAD+ → 3-Oxotetradecanoyl-CoA + H+ + NADH | cytosol | 1.1.1.35 | WP_070116680.1 or WP_070117941.1 or WP_070118039.1 or WP_070118091.1 | -
Acetyl-CoA C-acyltransferase (tetradecanoyl-CoA) (r) | Acetyl-CoA + Tetradecanoyl-CoA (n-C14:0CoA) ⇌ 3-Oxohexadecanoyl-CoA + CoA | cytosol | 2.3.1.9 | WP_070115606.1 or WP_083264542.1 | -
3-hydroxyacyl-CoA dehydrogenase (3-oxohexadecanoyl-CoA) | 3-Oxohexadecanoyl-CoA + H+ + NADH ⇌ (S)-3-Hydroxyhexadecanoyl-CoA + NAD+ | cytosol | 1.1.1.35 | WP_070115797.1 or WP_070115956.1 or WP_070117941.1 | -
3-hydroxyacyl-CoA dehydrogenase (3-oxohexadecanoyl-CoA) | (S)-3-Hydroxyhexadecanoyl-CoA + NAD+ → 3-Oxohexadecanoyl-CoA + H+ + NADH | cytosol | 1.1.1.35 | WP_070116680.1 or WP_070117941.1 or WP_070118039.1 or WP_070118091.1 | -
Acetyl-CoA acyltransferase (hexadecanoyl-CoA), (r) | 3-Oxooctadecanoyl-CoA + CoA ⇌ Acetyl-CoA + Palmitoyl-CoA (n-C16:0CoA) | cytosol | - | WP_070115606.1 or WP_083264542.1 | -
Acetyl-CoA carboxylase | Acetyl-CoA + ATP + Bicarbonate → ADP + H+ + Malonyl-CoA + Phosphate | cytosol | 6.4.1.2 | WP_070115423.1 and WP_070116471.1 and WP_070116472.1 and WP_070118712.1 | -
Malonyl-CoA-ACP transacylase | Acyl carrier protein + Malonyl-CoA ⇌ CoA + Malonyl-[acyl-carrier protein] | cytosol | 2.3.1.86 | WP_070115512.1 or (WP_070115512.1 and WP_070115514.1) | -
Beta-ketoacyl-ACP synthase | Acetyl-ACP + H+ + Malonyl-[acyl-carrier protein] → Acyl carrier protein + Acetoacetyl-ACP + CO2 | cytosol | 2.3.1.86 | WP_070115515.1 or WP_070115709.1 or WP_070116468.1 or WP_070119009.1 | -
Acetyl-CoA ACP transacylase | Acyl carrier protein + Acetyl-CoA ⇌ Acetyl-ACP + CoA | cytosol | 2.3.1.86 | WP_070115709.1 or WP_070116468.1 or (WP_070115514.1 and WP_070115709.1) | -
Beta-ketoacyl-ACP synthase (2) | Acetyl-CoA + H+ + Malonyl-[acyl-carrier protein] → Acetoacetyl-ACP + CO2 + CoA | cytosol | 2.3.1.180 | WP_070115709.1 | -
3-hydroxy-myristoyl-ACP synthesis | Dodecanoyl-ACP (n-C12:0ACP) + 2 H+ + Malonyl-[acyl-carrier protein] + NADPH → (R)-3-Hydroxytetradecanoyl-[acyl-carrier protein] + Acyl carrier protein + CO2 + NADP+ | cytosol | - | WP_070115515.1 and WP_083264364.1 | -
Malonyl-ACP decarboxylase | H+ + Malonyl-[acyl-carrier protein] → Acetyl-ACP + CO2 | cytosol | 4.1.1.87 | WP_070115709.1 or WP_070116468.1 | -
Acetyl-CoA C-acyltransferase (decanoyl-CoA) (r) | 3-Oxododecanoyl-CoA + CoA → Acetyl-CoA + Decanoyl-CoA (n-C10:0CoA) | cytosol | 2.3.1.9 | WP_070115606.1 or WP_083264542.1 | -
3-hydroxyacyl-CoA dehydrogenase (3-oxododecanoyl-CoA) | 3-Oxododecanoyl-CoA + H+ + NADH ⇌ (S)-3-Hydroxydodecanoyl-CoA + NAD+ | cytosol | 1.1.1.35 | WP_070115797.1 or WP_070115956.1 or WP_070117941.1 | -
3-hydroxyacyl-CoA dehydrogenase (3-oxododecanoyl-CoA) | (S)-3-Hydroxydodecanoyl-CoA + NAD+ → 3-Oxododecanoyl-CoA + H+ + NADH | cytosol | 1.1.1.35 | WP_070116680.1 or WP_070117941.1 or WP_070118039.1 or WP_070118091.1 | -
3-hydroxyacyl-CoA dehydrogenase (3-oxooctadecanoyl-CoA), peroxisomal | 3-Oxooctadecanoyl-CoA + H+ + NADH ⇌ (S)-3-Hydroxyoctadecanoyl-CoA + NAD+ | cytosol | 1.1.1.35 | WP_070115797.1 or WP_070115956.1 or WP_070117941.1 | -
3-hydroxyacyl-CoA dehydrogenase (3-oxooctadecanoyl-CoA) | (S)-3-Hydroxyoctadecanoyl-CoA + NAD+ → 3-Oxooctadecanoyl-CoA + H+ + NADH | cytosol | 1.1.1.35 | WP_070116680.1 or WP_070117941.1 | -

Subsystem: Membrane Lipid Metabolism